# Cell wall organisation > hemicellulose > xyloglucan > biosynthesis > 1,4-beta-glucan synthase (CSLC)

Organism: Davidia involucrata
Source: MapMan bin assignment (PLAZA 5.0)

Genes assigned to this bin (5):
Dinv34331 Dinv08685 Dinv35033 Dinv37797 Dinv33522

Identifier: 21.2.1.1.1
Parent bin: Cell wall organisation > hemicellulose > xyloglucan > biosynthesis
